Methylamine degradation in Cognatiyoonia koreensis

Class: One-carbon metabolism. Proteins placed by automatic annotation (unreviewed entries).

Other members. Genes: SAMN04488515_3548 (A0A1I0S001)
